# RNA processing > RNA homeostasis > non-canonical RNA decapping and decay > decapping nuclease (DXO1)

Organism: Arabidopsis thaliana
Source: MapMan bin assignment (MapMan store resource 532)

Genes assigned to this bin (1):
- AT4G17620 (glycine-rich protein)

Identifier: 16.4.4.1
Parent bin: RNA processing > RNA homeostasis > non-canonical RNA decapping and decay
